Murein Recycling in Duganella sacchari Sac 22
Subsystem of EMBL GEMs Duganella sacchari Sac 22, a genome-scale metabolic model of Duganella sacchari Sac 22. It holds 32 reactions and 23 genes.
The model file names no subsystems; reactions are grouped by the subsystem or pathway that their identifiers have in BiGG, VMH, KEGG or MetaCyc, so a group may be only a fragment of its pathway.

- D-Alanyl-D-alanine + H2O → 2 D-Alanine in the cytosol. D-alanine-D-alanine dipeptidase (EC 3.4.13.22), encoded by WP_072783198.1.
- H2O + Two disacharide linked murein units, pentapeptide crosslinked tetrapeptide (A2pm->D-ala) (middle of chain) → Two linked disacharide pentapeptide and tetrapeptide murein units (uncrosslinked, middle of chain) in the periplasm. Murein D,D-endopeptidase (murein5px4p) (periplasm), encoded by WP_072783208.1 or WP_072787631.1.
- H2O + Three disacharide linked murein units (tetrapeptide crosslinked tetrapeptide (A2pm->D-ala) & tetrapeptide corsslinked tetrapeptide (A2pm->D-ala)) (middle of chain) → Three disacharide linked murein units (tetrapeptide crosslinked tetrapeptide (A2pm->D-ala), one uncrosslinked tetrapaptide) (middle of chain) in the periplasm. Murein D,D-endopeptidase (murein4px4px4p) (periplasm), encoded by WP_072783208.1 or WP_072787631.1.
- Three disacharide linked murein units (tetrapeptide crosslinked tetrapeptide (A2pm->D-ala), one uncrosslinked tetrapaptide) (middle of chain) → N-Acetyl-D-glucosamine(anhydrous)N-Acetylmuramyl-tetrapeptide + Two disacharide linked murein units, tetrapeptide corsslinked tetrapeptide (A2pm->D-ala) (middle of chain) in the periplasm. Murein lytic transglycosylase (murein4px4p4p) (periplasm), encoded by WP_072786150.1 or WP_072786639.1 or WP_072787065.1 or WP_072787182.1 or WP_072788180.1.
- N-Acetyl-D-glucosamine(anhydrous)N-Acetylmuramyl-tetrapeptide + H2O → L-alanine-D-glutamate-meso-2,6-diaminoheptanedioate-D-alanine + N-Acetyl-D-glucosamine(anhydrous)N-Acetylmuramic acid in the periplasm. N-Acetyl-D-glucosamine(anhydrous)N-Acetylmuramyl-tetrapeptide amidase (periplasm), encoded by WP_072788648.1.
- ATP [cytosol] + H2O [cytosol] + L-alanine-D-glutamate-meso-2,6-diaminoheptanedioate-D-alanine [periplasm] → L-alanine-D-glutamate-meso-2,6-diaminoheptanedioate-D-alanine [cytosol] + ADP [cytosol] + H+ [cytosol] + Phosphate [cytosol]. Tetrapeptide (LalaDgluMdapDala) transport via ABC system (periplasm), no gene assigned.
- L-alanine-D-glutamate-meso-2,6-diaminoheptanedioate-D-alanine + H2O → L-alanine-D-glutamate-meso-2,6-diaminoheptanedioate + D-Alanine in the cytosol. Tetrapeptide L,D-carboxypeptidase, encoded by WP_072782114.1.
- L-alanine-D-glutamate-meso-2,6-diaminoheptanedioate + ATP + UDP-N-acetylmuramate → ADP + H+ + Phosphate + UDP-N-acetylmuramoyl-L-alanyl-D-gamma-glutamyl-meso-2,6-diaminopimelate in the cytosol. UDP-N-acetylmuramate:L-alanyl-gamma-D-glutamyl-meso-diaminopimelate ligase, encoded by WP_072790605.1.
- L-alanine-D-glutamate-meso-2,6-diaminoheptanedioate-D-alanine + ATP + UDP-N-acetylmuramate → ADP + H+ + Phosphate + UDP-N-acetylmuramoyl-L-alanyl-D-gamma-glutamyl-meso-2,6-diaminopimelate-D-alanine in the cytosol. UDP-N-acetylmuramate:L-alanyl-gamma-D-glutamyl-meso-diaminopimelate-D-alanine ligase, encoded by WP_072790605.1.
- H2O + UDP-N-acetylmuramoyl-L-alanyl-D-gamma-glutamyl-meso-2,6-diaminopimelate-D-alanine → D-Alanine + UDP-N-acetylmuramoyl-L-alanyl-D-gamma-glutamyl-meso-2,6-diaminopimelate in the cytosol. UDP-N-acetylmuramoyl-L-alanyl-D-gamma-glutamyl-meso-2,6-diaminopimelate-D-alanine L,D-carboxypeptidase, encoded by WP_072782114.1.
- N-Acetyl-D-glucosamine(anhydrous)N-Acetylmuramic acid [periplasm] + H+ [periplasm] → N-Acetyl-D-glucosamine(anhydrous)N-Acetylmuramic acid [cytosol] + H+ [cytosol]. GlcNAc-anhMurNAc transport in via proton symport (periplasm), encoded by WP_072789168.1.
- N-Acetyl-D-glucosamine(anhydrous)N-Acetylmuramic acid + H2O → N-Acetyl-D-glucosamine + 1,6-anhydrous-N-Acetylmuramate in the cytosol. N-Acetyl-D-glucosamine(anhydrous)N-Acetylmuramyl beta -1,4-N-acetylglucosaminidase, encoded by WP_072787254.1.
- N-Acetyl-D-glucosamine + ATP → N-Acetyl-D-glucosamine 6-phosphate + ADP + H+ in the cytosol. N-acetylglucosamine kinase (EC 2.7.1.59), encoded by WP_072786694.1.
- 1,6-anhydrous-N-Acetylmuramate + ATP + H2O → N-acetylmuramate 6-phosphate + ADP + H+ in the cytosol. 1,6-anhydrous-N-Acetylmuramate kinase, encoded by WP_072788999.1.
- N-Acetyl-D-glucosamine(anhydrous)N-Acetylmuramyl-tetrapeptide [periplasm] + H+ [periplasm] → N-Acetyl-D-glucosamine(anhydrous)N-Acetylmuramyl-tetrapeptide [cytosol] + H+ [cytosol]. GlcNAc-anhMurNAc tetrapeptide transport in via proton symport (periplasm), encoded by WP_072789168.1.
- N-Acetyl-D-glucosamine(anhydrous)N-Acetylmuramyl-tetrapeptide + H2O → L-alanine-D-glutamate-meso-2,6-diaminoheptanedioate-D-alanine + N-Acetyl-D-glucosamine(anhydrous)N-Acetylmuramic acid in the cytosol. N-Acetyl-D-glucosamine(anhydrous)N-Acetylmuramyl-tetrapeptide amidase, encoded by WP_084560187.1.
- N-Acetyl-D-glucosamine(anhydrous)N-Acetylmuramyl-tetrapeptide + H2O → D-Alanine + N-Acetyl-D-glucosamine(anhydrous)N-Acetylmuramyl-tripeptide in the cytosol. N-Acetyl-D-glucosamine(anhydrous)N-Acetylmuramyl-tetrapeptide L,D-carboxypeptidase, encoded by WP_072782114.1.
- N-Acetyl-D-glucosamine(anhydrous)N-Acetylmuramyl-tripeptide + H2O → L-alanine-D-glutamate-meso-2,6-diaminoheptanedioate + N-Acetyl-D-glucosamine(anhydrous)N-Acetylmuramic acid in the cytosol. N-Acetyl-D-glucosamine(anhydrous)N-Acetylmuramyl-tripeptide amidase, encoded by WP_084560187.1.
- N-Acetyl-D-glucosamine(anhydrous)N-Acetylmuramyl-tripeptide + H2O → N-Acetyl-D-glucosamine + 1,6-anhydrous-N-Acetylmuramyl-tripeptide in the cytosol. N-Acetyl-D-glucosamine(anhydrous)N-Acetylmuramyl-tripeptide beta -1,4-N-acetylglucosaminidase, encoded by WP_072787254.1.
- 1,6-anhydrous-N-Acetylmuramyl-tripeptide + H2O → L-alanine-D-glutamate-meso-2,6-diaminoheptanedioate + 1,6-anhydrous-N-Acetylmuramate in the cytosol. Anhydrous-N-Acetylmuramyl-tripeptide amidase, encoded by WP_084560187.1.
- N-Acetyl-D-glucosamine(anhydrous)N-Acetylmuramyl-tetrapeptide + H2O → N-Acetyl-D-glucosamine + 1,6-anhydrous-N-Acetylmuramyl-tetrapeptide in the cytosol. N-Acetyl-D-glucosamine(anhydrous)N-Acetylmuramyl-tetrapeptide beta -1,4-N-acetylglucosaminidase, encoded by WP_072787254.1.
- 1,6-anhydrous-N-Acetylmuramyl-tetrapeptide + H2O → L-alanine-D-glutamate-meso-2,6-diaminoheptanedioate-D-alanine + 1,6-anhydrous-N-Acetylmuramate in the cytosol. Anhydrous-N-Acetylmuramyl-tetrapeptide amidase, encoded by WP_084560187.1.
- 1,6-anhydrous-N-Acetylmuramyl-tetrapeptide + H2O → D-Alanine + 1,6-anhydrous-N-Acetylmuramyl-tripeptide in the cytosol. Anhydrous-N-Acetylmuramyl-tetrapeptide L,D-carboxypeptidase, encoded by WP_072782114.1.
- H2O + Two disacharide linked murein units, tetrapeptide corsslinked tetrapeptide (A2pm->D-ala) (middle of chain) → Two linked disacharide tetrapeptide murein units (uncrosslinked, middle of chain) in the periplasm. Murein D,D-endopeptidase (murein4px4p) (periplasm), encoded by WP_072783208.1 or WP_072787631.1.
- Two linked disacharide tetrapeptide murein units (uncrosslinked, middle of chain) → 2 N-Acetyl-D-glucosamine(anhydrous)N-Acetylmuramyl-tetrapeptide in the periplasm. Murein lytic transglycosylase (murein4p4p) (periplasm), encoded by WP_072786150.1 or WP_072786639.1 or WP_072787065.1 or WP_072787182.1 or WP_072788180.1.
- H2O + Two disacharide linked murein units, tripeptide crosslinked tripeptide (A2pm->A2pm) (middle of chain) → Two linked disacharide tripeptide murein units (uncrosslinked, middle of chain) in the periplasm. Murein L,D-endopeptidase (murein3px3p) (periplasm), encoded by WP_072780547.1 or WP_072786190.1 or WP_072786529.1 or WP_072786531.1 or WP_072788251.1 or WP_072788997.1 or WP_072790939.1.
- Two linked disacharide tripeptide murein units (uncrosslinked, middle of chain) → 2 N-Acetyl-D-glucosamine(anhydrous)N-Acetylmuramyl-tripeptide in the periplasm. Murein lytic transglycosylase (murein3p3p) (periplasm), encoded by WP_072786150.1 or WP_072786639.1 or WP_072787065.1 or WP_072787182.1 or WP_072788180.1.
- N-Acetyl-D-glucosamine(anhydrous)N-Acetylmuramyl-tripeptide + H2O → L-alanine-D-glutamate-meso-2,6-diaminoheptanedioate + N-Acetyl-D-glucosamine(anhydrous)N-Acetylmuramic acid in the periplasm. N-Acetyl-D-glucosamine(anhydrous)N-Acetylmuramyl-tripeptide amidase (periplasm), encoded by WP_072788648.1.
- ATP [cytosol] + H2O [cytosol] + L-alanine-D-glutamate-meso-2,6-diaminoheptanedioate [periplasm] → L-alanine-D-glutamate-meso-2,6-diaminoheptanedioate [cytosol] + ADP [cytosol] + H+ [cytosol] + Phosphate [cytosol]. Tripeptide (LalaDgluMdap) transport via ABC system (periplasm), no gene assigned.
- N-Acetyl-D-glucosamine(anhydrous)N-Acetylmuramyl-tripeptide [periplasm] + H+ [periplasm] → N-Acetyl-D-glucosamine(anhydrous)N-Acetylmuramyl-tripeptide [cytosol] + H+ [cytosol]. GlcNAc-anhMurNAc tripeptide transport in via proton symport (periplasm), encoded by WP_072789168.1.
- H2O + Two disacharide linked murein units, pentapeptide corsslinked tripeptide (A2pm->A2pm) (middle of chain) → Two linked disacharide pentapeptide and tripeptide murein units (uncrosslinked, middle of chain) in the periplasm. Murein L,D-endopeptidase (murein5px3p) (periplasm), encoded by WP_072780547.1 or WP_072786190.1 or WP_072786529.1 or WP_072786531.1 or WP_072788251.1 or WP_072788997.1 or WP_072790939.1.
- Two linked disacharide tetrapeptide and tripeptide murein units (uncrosslinked, middle of chain) → N-Acetyl-D-glucosamine(anhydrous)N-Acetylmuramyl-tripeptide + N-Acetyl-D-glucosamine(anhydrous)N-Acetylmuramyl-tetrapeptide in the periplasm. Murein lytic transglycosylase (murein4p3p) (periplasm), encoded by WP_072786150.1 or WP_072786639.1 or WP_072787065.1 or WP_072787182.1 or WP_072788180.1.